Organism: Halorubrum trapanicum. Proteins placed by automatic annotation (unreviewed entries).

Sub-pathway: L-isoleucine from 2-oxobutanoate
Step 1 of 4: acetolactate synthase (EC 2.2.1.6). Genes: J2744_002840 (A0A8J7UPP9)
  2 pyruvate + H(+) = (2S)-2-acetolactate + CO2 [RHEA:25249]
Step 2 of 4: ketol-acid reductoisomerase (NADP(+)) (EC 1.1.1.86); ketol-acid reductoisomerase [NAD(P)(+)] (EC 1.1.1.383); ketol-acid reductoisomerase (NAD(+)) (EC 1.1.1.382). Genes: ilvC (J2744_002838, A0A8J7RA45)
  (2R)-2,3-dihydroxy-3-methylbutanoate + NADP(+) = (2S)-2-acetolactate + NADPH + H(+) [RHEA:22068]
  (2R,3R)-2,3-dihydroxy-3-methylpentanoate + NADP(+) = (S)-2-ethyl-2-hydroxy-3-oxobutanoate + NADPH + H(+) [RHEA:13493]
  (2R)-2,3-dihydroxy-3-methylbutanoate + NAD(+) = (2S)-2-acetolactate + NADH + H(+) [RHEA:30627]
Step 3 of 4: dihydroxy-acid dehydratase (EC 4.2.1.9). Genes: ilvD (J2744_000245, A0A8J7UNQ7)
  (2R)-2,3-dihydroxy-3-methylbutanoate = 3-methyl-2-oxobutanoate + H2O [RHEA:24809]
  (2R,3R)-2,3-dihydroxy-3-methylpentanoate = (S)-3-methyl-2-oxopentanoate + H2O [RHEA:27694]
Step 4 of 4: branched-chain-amino-acid transaminase (EC 2.6.1.42). Genes: ilvE (J2744_001349, A0A8J7UPP5)
  L-valine + 2-oxoglutarate = 3-methyl-2-oxobutanoate + L-glutamate [RHEA:24813]
  L-isoleucine + 2-oxoglutarate = (S)-3-methyl-2-oxopentanoate + L-glutamate [RHEA:24801]
  L-leucine + 2-oxoglutarate = 4-methyl-2-oxopentanoate + L-glutamate [RHEA:18321]

Not placed at a step:
Other members. Genes: J2744_001290 (A0A8J7R472), J2744_002839 (A0A8J7UPS4)

Pathway: L-isoleucine biosynthesis (amino-acid biosynthesis) in Halorubrum trapanicum.
